Putrescine degradation in Cercocebus atys

Class: Amine and polyamine degradation. Proteins placed by automatic annotation (unreviewed entries).

Sub-pathway: N-acetylputrescine from putrescine
Step 1 of 1: diamine N-acetyltransferase (EC 2.3.1.57). Genes: ENSCATG00000044813.1 (A0A2K5P4Q8)
  an alkane-alpha,omega-diamine + acetyl-CoA = an N-acetylalkane-alpha,omega-diamine + CoA + H(+) [RHEA:11116]
  spermidine + acetyl-CoA = N(1)-acetylspermidine + CoA + H(+) [RHEA:28150]
  spermine + acetyl-CoA = N(1)-acetylspermine + CoA + H(+) [RHEA:33099]
Step 1 of 1: diamine N-acetyltransferase (EC 2.3.1.57). Genes: ENSCATG00000044813.1 (A0A2K5P4R2)
  an alkane-alpha,omega-diamine + acetyl-CoA = an N-acetylalkane-alpha,omega-diamine + CoA + H(+) [RHEA:11116]
  spermine + acetyl-CoA = N(1)-acetylspermine + CoA + H(+) [RHEA:33099]
  spermidine + acetyl-CoA = N(1)-acetylspermidine + CoA + H(+) [RHEA:28150]
